IMP biosynthesis via salvage pathway in Caloenas nicobarica

Class: Purine metabolism. Proteins placed by automatic annotation (unreviewed entries).

Sub-pathway: IMP from hypoxanthine
Step 1 of 1: hypoxanthine phosphoribosyltransferase (EC 2.4.2.8). Genes: Hprt1_0 (CALNIC_R08092, A0A7K6SXG3)
  GMP + diphosphate = guanine + 5-phospho-alpha-D-ribose 1-diphosphate [RHEA:25424]
  IMP + diphosphate = hypoxanthine + 5-phospho-alpha-D-ribose 1-diphosphate [RHEA:17973]

Not placed at a step:
Other members. Genes: Ampd3 (CALNIC_R03780, A0A7K6SNN4), Ampd2_0 (CALNIC_R10739, A0A7K6SZS2), Ampd1 (CALNIC_R10716, A0A7K6T1L0)
